# Spipo26G0007100 targets

Organism: Spirodela polyrhiza
Source: PlantRegMap
Method: promoter scan with the factor's binding motif, no further support

Genes with the motif in their promoter (1041):
Spipo3G0047800, Spipo8G0017500, Spipo14G0053200, Spipo2G0074400, Spipo19G0016200, Spipo0G0112000, Spipo0G0176600, Spipo21G0010800, Spipo0G0184800, Spipo27G0010700, Spipo20G0023300, Spipo1G0025800, Spipo4G0009500, Spipo23G0014100, Spipo15G0041100, Spipo16G0053500, Spipo8G0025700, Spipo0G0143700, Spipo8G0038900, Spipo4G0042200, Spipo0G0115000, Spipo15G0029200, Spipo4G0064400, Spipo9G0036100, Spipo17G0005400,
Spipo27G0005500, Spipo7G0016500, Spipo23G0019200, Spipo6G0069000, Spipo0G0154800, Spipo13G0029200, Spipo3G0036900, Spipo0G0105400, Spipo10G0042300, Spipo2G0016400, Spipo0G0025500, Spipo28G0018600, Spipo19G0015100, Spipo12G0043600, Spipo3G0088800, Spipo0G0186500, Spipo2G0031100, Spipo22G0018000, Spipo24G0021700, Spipo15G0012200, Spipo23G0004600, Spipo6G0019500, Spipo0G0036600, Spipo2G0088300, Spipo1G0000500,
Spipo28G0009500, Spipo2G0126400, Spipo16G0056200, Spipo20G0015900, Spipo6G0043000, Spipo16G0033500, Spipo8G0034000, Spipo12G0001000, Spipo13G0053700, Spipo7G0037200, Spipo5G0067100, Spipo18G0013700, Spipo1G0093800, Spipo3G0078500, Spipo4G0010200, Spipo12G0013200, Spipo22G0042400, Spipo5G0069400, Spipo15G0030200, Spipo3G0064300, Spipo13G0052200, Spipo0G0089200, Spipo1G0052600, Spipo6G0034700, Spipo3G0022400,
Spipo14G0045300, Spipo17G0039800, Spipo2G0107800, Spipo9G0062800, Spipo11G0040900, Spipo21G0011600, Spipo20G0016200, Spipo4G0115900, Spipo2G0093200, Spipo2G0007000, Spipo0G0031100, Spipo12G0014800, Spipo18G0010800, Spipo29G0005200, Spipo8G0052900, Spipo16G0034100, Spipo2G0076600, Spipo2G0021800, Spipo0G0147900, Spipo1G0052700, Spipo8G0011000, Spipo22G0010100, Spipo17G0024200, Spipo27G0005800, Spipo3G0107300,
Spipo4G0005700, Spipo4G0084300, Spipo14G0029800, Spipo16G0016900, Spipo4G0079400, Spipo7G0026300, Spipo11G0026700, Spipo0G0000200, Spipo22G0034300, Spipo31G0003800, Spipo6G0030400, Spipo11G0041100, Spipo9G0060100, Spipo11G0049000, Spipo1G0033100, Spipo3G0043800, Spipo4G0085000, Spipo2G0038000, Spipo23G0018500, Spipo5G0069000, Spipo0G0052400, Spipo16G0011300, Spipo3G0066400, Spipo19G0018400, Spipo14G0038500,
Spipo17G0038900, Spipo0G0063200, Spipo22G0029800, Spipo14G0012300, Spipo3G0065000, Spipo12G0037200, Spipo31G0005500, Spipo0G0050700, Spipo22G0032100, Spipo12G0053300, Spipo15G0013100, Spipo23G0020600, Spipo0G0006900, Spipo0G0176700, Spipo6G0066200, Spipo23G0010100, Spipo8G0035400, Spipo12G0029400, Spipo12G0057600, Spipo9G0022100, Spipo15G0036300, Spipo3G0020600, Spipo3G0085100, Spipo9G0047300, Spipo1G0052800,
Spipo17G0011800, Spipo10G0050200, Spipo30G0012200, Spipo17G0046000, Spipo26G0029600, Spipo14G0049300, Spipo22G0042800, Spipo0G0165600, Spipo22G0013100, Spipo9G0050500, Spipo22G0038300, Spipo25G0015400, Spipo16G0041400, Spipo14G0023700, Spipo16G0023400, Spipo19G0004300, Spipo5G0064300, Spipo1G0101600, Spipo4G0110300, Spipo8G0033400, Spipo12G0052000, Spipo14G0014200, Spipo14G0011200, Spipo7G0037800, Spipo11G0039700,
Spipo30G0009200, Spipo0G0164800, Spipo18G0001300, Spipo7G0009600, Spipo21G0002000, Spipo8G0008700, Spipo16G0052200, Spipo11G0056600, Spipo12G0023400, Spipo23G0032200, Spipo2G0039800, Spipo31G0013000, Spipo11G0020500, Spipo3G0067800, Spipo7G0059100, Spipo7G0037300, Spipo14G0007500, Spipo2G0006700, Spipo23G0019600, Spipo16G0043600, Spipo13G0030300, Spipo16G0052100, Spipo2G0075000, Spipo28G0013400, Spipo6G0054300,
Spipo17G0030400, Spipo1G0060600, Spipo0G0022300, Spipo10G0037700, Spipo0G0019900, Spipo0G0140000, Spipo17G0048400, Spipo21G0020600, Spipo22G0042300, Spipo18G0026200, Spipo4G0073800, Spipo3G0064700, Spipo10G0039200, Spipo29G0012600, Spipo4G0008100, Spipo4G0062200, Spipo11G0040500, Spipo8G0037000, Spipo2G0009700, Spipo1G0007700, Spipo4G0021200, Spipo2G0088700, Spipo18G0018100, Spipo29G0003800, Spipo2G0037600,
Spipo19G0004500, Spipo5G0060900, Spipo3G0002000, Spipo5G0062900, Spipo3G0054900, Spipo7G0026600, Spipo5G0074100, Spipo5G0003700, Spipo10G0010900, Spipo2G0083200, Spipo9G0018100, Spipo3G0101300, Spipo5G0000200, Spipo20G0031600, Spipo14G0056500, Spipo0G0149600, Spipo17G0024400, Spipo21G0035000, Spipo14G0054400, Spipo5G0030000, Spipo9G0055100, Spipo4G0065300, Spipo1G0098900, Spipo1G0034900, Spipo14G0040700,
Spipo3G0027600, Spipo5G0056700, Spipo1G0080200, Spipo10G0038400, Spipo14G0053700, Spipo1G0048000, Spipo20G0025100, Spipo19G0008400, Spipo22G0001100, Spipo1G0066600, Spipo13G0035000, Spipo6G0038300, Spipo29G0012700, Spipo7G0032300, Spipo0G0027000, Spipo29G0006200, Spipo10G0011000, Spipo0G0074900, Spipo27G0017600, Spipo0G0188000, Spipo1G0114200, Spipo16G0012700, Spipo7G0044400, Spipo0G0000400, Spipo17G0017100,
Spipo3G0023500, Spipo2G0055900, Spipo23G0008400, Spipo1G0120200, Spipo29G0021500, Spipo14G0004400, Spipo18G0031900, Spipo7G0065100, Spipo4G0073000, Spipo0G0016900, Spipo22G0029900, Spipo21G0012000, Spipo2G0016700, Spipo2G0064000, Spipo24G0024800, Spipo10G0016500, Spipo8G0052700, Spipo26G0011000, Spipo1G0090100, Spipo2G0052000, Spipo0G0105300, Spipo4G0047200, Spipo9G0038700, Spipo16G0049500, Spipo6G0010300,
Spipo5G0041400, Spipo9G0022400, Spipo0G0020600, Spipo18G0027500, Spipo14G0040800, Spipo10G0032000, Spipo14G0018100, Spipo2G0061300, Spipo12G0041800, Spipo10G0024700, Spipo11G0009400, Spipo0G0156700, Spipo12G0008000, Spipo4G0081200, Spipo0G0147300, Spipo1G0057500, Spipo3G0007100, Spipo13G0018100, Spipo16G0038700, Spipo22G0002400, Spipo10G0037500, Spipo4G0094700, Spipo28G0011100, Spipo24G0010500, Spipo4G0006800,
Spipo4G0008200, Spipo0G0001500, Spipo14G0039200, Spipo8G0071300, Spipo16G0035200, Spipo2G0027900, Spipo0G0067800, Spipo6G0043800, Spipo2G0060800, Spipo17G0044900, Spipo1G0006700, Spipo8G0021900, Spipo6G0012300, Spipo7G0007000, Spipo8G0009800, Spipo27G0009100, Spipo22G0007500, Spipo4G0013200, Spipo14G0058500, Spipo28G0008300, Spipo3G0050100, Spipo3G0072000, Spipo24G0013500, Spipo32G0003300, Spipo2G0020300,
Spipo11G0026900, Spipo0G0166100, Spipo17G0008400, Spipo0G0064800, Spipo1G0016200, Spipo18G0018900, Spipo11G0030200, Spipo7G0004300, Spipo4G0031800, Spipo21G0013600, Spipo6G0013600, Spipo9G0061700, Spipo3G0049800, Spipo3G0080200, Spipo11G0035200, Spipo1G0020500, Spipo12G0046900, Spipo2G0103300, Spipo4G0009800, Spipo2G0086600, Spipo27G0015500, Spipo28G0000500, Spipo1G0047800, Spipo10G0025500, Spipo16G0012800,
Spipo10G0049000, Spipo28G0023400, Spipo6G0007400, Spipo11G0011900, Spipo0G0110400, Spipo2G0067100, Spipo2G0053600, Spipo5G0057800, Spipo5G0055000, Spipo5G0066600, Spipo16G0043000, Spipo5G0067900, Spipo4G0086300, Spipo0G0065700, Spipo0G0104800, Spipo2G0006500, Spipo0G0025600, Spipo2G0093100, Spipo21G0026500, Spipo2G0082000, Spipo1G0107000, Spipo10G0031500, Spipo23G0041100, Spipo22G0028300, Spipo3G0099100,
Spipo27G0009200, Spipo17G0014700, Spipo3G0084200, Spipo2G0013100, Spipo5G0020800, Spipo2G0115100, Spipo11G0049900, Spipo12G0033100, Spipo4G0063400, Spipo14G0059300, Spipo15G0031100, Spipo9G0062500, Spipo30G0007400, Spipo24G0010900, Spipo6G0030900, Spipo19G0016300, Spipo21G0000200, Spipo15G0015400, Spipo10G0030500, Spipo14G0041300, Spipo15G0035900, Spipo1G0099900, Spipo5G0030400, Spipo0G0084000, Spipo12G0029500,
Spipo23G0018200, Spipo2G0060600, Spipo4G0114000, Spipo9G0004900, Spipo3G0060800, Spipo13G0038000, Spipo5G0049800, Spipo2G0106400, Spipo3G0045400, Spipo10G0037200, Spipo12G0019900, Spipo14G0007400, Spipo2G0007500, Spipo0G0029000, Spipo4G0040400, Spipo7G0051800, Spipo17G0038600, Spipo7G0015600, Spipo10G0029100, Spipo4G0045600, Spipo21G0007900, Spipo0G0152000, Spipo2G0039900, Spipo21G0015400, Spipo2G0092200,
Spipo8G0041400, Spipo11G0049800, Spipo4G0081300, Spipo6G0062800, Spipo19G0020300, Spipo10G0015700, Spipo23G0022900, Spipo11G0043400, Spipo3G0011400, Spipo19G0038500, Spipo10G0036300, Spipo3G0017500, Spipo22G0021200, Spipo29G0003700, Spipo5G0021300, Spipo0G0143900, Spipo16G0022000, Spipo10G0016600, Spipo7G0024300, Spipo4G0012600, Spipo7G0033800, Spipo3G0036400, Spipo3G0070900, Spipo4G0040000, Spipo2G0080200,
Spipo23G0020500, Spipo13G0050200, Spipo15G0033200, Spipo15G0046700, Spipo10G0039500, Spipo1G0116700, Spipo7G0045500, Spipo3G0079400, Spipo6G0015700, Spipo16G0048300, Spipo3G0063900, Spipo0G0029700, Spipo3G0051800, Spipo1G0040700, Spipo3G0063800, Spipo8G0029200, Spipo18G0013800, Spipo6G0074300, Spipo4G0005800, Spipo4G0055700, Spipo6G0013400, Spipo4G0116400, Spipo11G0040800, Spipo0G0120300, Spipo24G0018500,
Spipo16G0004500, Spipo2G0078100, Spipo3G0086800, Spipo0G0109600, Spipo2G0002500, Spipo3G0083400, Spipo23G0015800, Spipo15G0046600, Spipo3G0083900, Spipo26G0021000, Spipo28G0013700, Spipo0G0055700, Spipo8G0027800, Spipo14G0057400, Spipo15G0018600, Spipo29G0001900, Spipo21G0014400, Spipo6G0033200, Spipo2G0102300, Spipo2G0109100, Spipo31G0000500, Spipo8G0035500, Spipo1G0003300, Spipo2G0025600, Spipo21G0038300,
Spipo10G0013400, Spipo13G0034900, Spipo28G0011200, Spipo1G0055700, Spipo3G0025000, Spipo12G0009700, Spipo2G0046300, Spipo6G0014600, Spipo6G0052700, Spipo3G0050800, Spipo32G0007100, Spipo22G0030200, Spipo25G0019800, Spipo2G0007900, Spipo15G0004600, Spipo17G0037100, Spipo21G0022500, Spipo5G0031700, Spipo5G0057500, Spipo22G0013400, Spipo13G0009300, Spipo23G0018300, Spipo23G0005100, Spipo0G0179800, Spipo8G0045200,
Spipo4G0087400, Spipo22G0006300, Spipo0G0027600, Spipo16G0053000, Spipo3G0075900, Spipo19G0032400, Spipo2G0084700, Spipo7G0036900, Spipo0G0046900, Spipo2G0020500, Spipo0G0190300, Spipo12G0061600, Spipo13G0010000, Spipo3G0007700, Spipo17G0027200, Spipo10G0049200, Spipo4G0034900, Spipo9G0043200, Spipo0G0043800, Spipo29G0006700, Spipo16G0006400, Spipo1G0002200, Spipo20G0009800, Spipo18G0001200, Spipo4G0042100,
Spipo1G0054900, Spipo8G0017100, Spipo21G0032200, Spipo13G0040400, Spipo0G0118700, Spipo16G0020200, Spipo1G0118400, Spipo0G0076500, Spipo10G0034400, Spipo21G0043800, Spipo2G0095900, Spipo0G0122700, Spipo0G0070800, Spipo0G0020500, Spipo28G0013200, Spipo7G0037700, Spipo4G0036600, Spipo24G0021200, Spipo18G0018000, Spipo28G0011900, Spipo5G0060600, Spipo3G0086100, Spipo14G0026500, Spipo5G0061100, Spipo3G0104300,
Spipo23G0038800, Spipo0G0168800, Spipo1G0023300, Spipo23G0018600, Spipo1G0051800, Spipo32G0009400, Spipo4G0068400, Spipo19G0013500, Spipo18G0001800, Spipo28G0017600, Spipo1G0093200, Spipo24G0016200, Spipo14G0045100, Spipo17G0013500, Spipo11G0042200, Spipo22G0017000, Spipo18G0016800, Spipo10G0043700, Spipo23G0030700, Spipo18G0037600, Spipo2G0108600, Spipo13G0006700, Spipo10G0024200, Spipo4G0085700, Spipo9G0026900,
Spipo12G0040900, Spipo6G0065300, Spipo7G0026200, Spipo17G0033000, Spipo7G0046100, Spipo5G0047100, Spipo26G0029700, Spipo3G0044400, Spipo11G0050900, Spipo22G0012100, Spipo10G0042100, Spipo8G0008100, Spipo0G0106100, Spipo4G0049200, Spipo7G0017500, Spipo1G0109500, Spipo17G0028500, Spipo1G0073300, Spipo4G0058400, Spipo0G0169000, Spipo7G0011100, Spipo13G0039500, Spipo12G0029300, Spipo10G0022500, Spipo4G0029900,
Spipo8G0005200, Spipo29G0020100, Spipo4G0053000, Spipo14G0058800, Spipo17G0011100, Spipo28G0017300, Spipo14G0053300, Spipo4G0077500, Spipo1G0105000, Spipo2G0050900, Spipo10G0037600, Spipo3G0050600, Spipo1G0014800, Spipo8G0020900, Spipo1G0006600, Spipo21G0033000, Spipo19G0035600, Spipo2G0019700, Spipo15G0043000, Spipo11G0001800, Spipo0G0125900, Spipo3G0078800, Spipo9G0041200, Spipo2G0099000, Spipo23G0013700,
Spipo10G0039400, Spipo23G0009000, Spipo19G0030600, Spipo27G0012000, Spipo3G0108900, Spipo2G0112600, Spipo17G0010700, Spipo18G0009100, Spipo9G0000500, Spipo20G0034300, Spipo5G0022600, Spipo23G0024200, Spipo22G0016300, Spipo3G0002600, Spipo7G0031300, Spipo12G0000500, Spipo24G0001500, Spipo6G0047400, Spipo9G0014900, Spipo28G0019500, Spipo6G0016100, Spipo19G0031400, Spipo3G0035200, Spipo0G0099400, Spipo1G0086500,
Spipo23G0030800, Spipo3G0031800, Spipo27G0006600, Spipo6G0013200, Spipo27G0014800, Spipo3G0039400, Spipo2G0083000, Spipo3G0005800, Spipo1G0007800, Spipo0G0051500, Spipo18G0008800, Spipo1G0042000, Spipo11G0060900, Spipo21G0011000, Spipo14G0015500, Spipo16G0013800, Spipo18G0011700, Spipo14G0041500, Spipo22G0006200, Spipo0G0184700, Spipo0G0147400, Spipo30G0012300, Spipo2G0002600, Spipo4G0116500, Spipo11G0028800,
Spipo19G0027400, Spipo22G0031900, Spipo16G0001200, Spipo1G0096300, Spipo9G0069100, Spipo9G0030700, Spipo0G0085100, Spipo3G0087800, Spipo14G0058400, Spipo23G0024800, Spipo1G0069900, Spipo27G0000800, Spipo1G0098800, Spipo20G0002700, Spipo31G0009800, Spipo9G0001600, Spipo32G0003200, Spipo26G0029300, Spipo13G0025800, Spipo6G0033800, Spipo2G0073700, Spipo4G0079800, Spipo1G0090800, Spipo24G0001800, Spipo0G0161300,
Spipo2G0010300, Spipo3G0071700, Spipo16G0010700, Spipo21G0009400, Spipo16G0020100, Spipo17G0018100, Spipo3G0040300, Spipo3G0011300, Spipo19G0035500, Spipo0G0084400, Spipo2G0018300, Spipo24G0007400, Spipo0G0086600, Spipo19G0015300, Spipo2G0097800, Spipo4G0008700, Spipo20G0005600, Spipo6G0000400, Spipo4G0066800, Spipo2G0004600, Spipo13G0024400, Spipo3G0089200, Spipo12G0057700, Spipo0G0065800, Spipo0G0025400,
Spipo26G0008400, Spipo22G0000800, Spipo26G0011100, Spipo29G0010100, Spipo26G0025600, Spipo3G0037800, Spipo21G0037300, Spipo0G0037400, Spipo10G0012200, Spipo3G0017000, Spipo10G0033200, Spipo27G0006700, Spipo2G0010200, Spipo16G0037900, Spipo16G0051800, Spipo18G0039300, Spipo4G0054300, Spipo4G0050900, Spipo30G0006800, Spipo24G0001700, Spipo29G0024600, Spipo3G0043700, Spipo14G0011300, Spipo4G0088100, Spipo14G0034700,
Spipo13G0010700, Spipo3G0001700, Spipo12G0033900, Spipo12G0053100, Spipo17G0024500, Spipo14G0026100, Spipo7G0068900, Spipo0G0186400, Spipo6G0065400, Spipo2G0019400, Spipo28G0008900, Spipo10G0029700, Spipo1G0087700, Spipo29G0004600, Spipo32G0009100, Spipo2G0037200, Spipo0G0121700, Spipo14G0006900, Spipo4G0094800, Spipo2G0011000, Spipo17G0015900, Spipo28G0006400, Spipo9G0051600, Spipo4G0060300, Spipo17G0000900,
Spipo30G0009600, Spipo13G0046800, Spipo5G0027400, Spipo5G0067000, Spipo0G0050300, Spipo28G0015700, Spipo21G0004200, Spipo6G0003500, Spipo0G0170600, Spipo3G0070000, Spipo22G0025800, Spipo2G0114600, Spipo0G0031700, Spipo2G0043300, Spipo7G0018900, Spipo2G0080900, Spipo18G0032200, Spipo23G0013200, Spipo11G0000600, Spipo11G0012700, Spipo18G0033800, Spipo4G0058100, Spipo10G0046600, Spipo4G0064500, Spipo16G0007800,
Spipo7G0014600, Spipo3G0053700, Spipo6G0039600, Spipo11G0031200, Spipo5G0062200, Spipo21G0019600, Spipo32G0007200, Spipo10G0009800, Spipo9G0010300, Spipo19G0017100, Spipo0G0023400, Spipo14G0036700, Spipo26G0027700, Spipo24G0005100, Spipo6G0047900, Spipo2G0110700, Spipo1G0031400, Spipo22G0005500, Spipo13G0026600, Spipo16G0039600, Spipo2G0027400, Spipo0G0076200, Spipo1G0017900, Spipo12G0051100, Spipo7G0066500,
Spipo13G0006600, Spipo3G0020300, Spipo24G0009800, Spipo23G0021700, Spipo20G0012700, Spipo23G0018100, Spipo22G0016800, Spipo9G0054800, Spipo23G0013100, Spipo17G0042300, Spipo28G0004800, Spipo9G0000400, Spipo24G0018000, Spipo0G0075400, Spipo11G0012100, Spipo2G0095500, Spipo9G0005900, Spipo1G0034400, Spipo16G0022300, Spipo12G0049000, Spipo0G0001000, Spipo7G0049300, Spipo17G0019300, Spipo9G0063200, Spipo7G0004200,
Spipo8G0064300, Spipo2G0052400, Spipo18G0019700, Spipo23G0007900, Spipo0G0000900, Spipo1G0041400, Spipo7G0036700, Spipo14G0031200, Spipo11G0049300, Spipo0G0151400, Spipo11G0056400, Spipo0G0017800, Spipo23G0032100, Spipo13G0052400, Spipo13G0023300, Spipo3G0034800, Spipo3G0094400, Spipo4G0021300, Spipo11G0020600, Spipo27G0002900, Spipo0G0085600, Spipo21G0022400, Spipo7G0056100, Spipo20G0019800, Spipo1G0067000,
Spipo4G0115000, Spipo23G0042300, Spipo20G0026600, Spipo22G0029500, Spipo3G0089500, Spipo4G0015700, Spipo16G0034200, Spipo7G0012100, Spipo29G0001800, Spipo3G0060600, Spipo0G0086700, Spipo28G0010200, Spipo21G0024400, Spipo0G0098900, Spipo17G0025900, Spipo9G0048000, Spipo19G0027200, Spipo24G0024100, Spipo8G0010900, Spipo7G0042000, Spipo31G0002700, Spipo18G0023100, Spipo15G0047000, Spipo19G0016400, Spipo3G0064400,
Spipo0G0171600, Spipo14G0022500, Spipo2G0005700, Spipo25G0016800, Spipo23G0040900, Spipo12G0022700, Spipo21G0004300, Spipo26G0023900, Spipo4G0060400, Spipo14G0040900, Spipo10G0031900, Spipo0G0102300, Spipo0G0158300, Spipo17G0035400, Spipo1G0125900, Spipo6G0002600, Spipo2G0123500, Spipo14G0039600, Spipo0G0105900, Spipo1G0117300, Spipo1G0100200, Spipo7G0048900, Spipo0G0020400, Spipo10G0018300, Spipo30G0000700,
Spipo11G0027100, Spipo4G0058900, Spipo5G0045000, Spipo5G0051700, Spipo5G0043700, Spipo31G0003900, Spipo14G0044900, Spipo7G0038300, Spipo27G0014200, Spipo15G0037000, Spipo23G0005500, Spipo15G0014300, Spipo14G0045800, Spipo17G0034300, Spipo0G0050100, Spipo29G0014200, Spipo25G0003800, Spipo8G0007600, Spipo12G0007600, Spipo3G0016900, Spipo3G0025800, Spipo1G0097000, Spipo2G0112200, Spipo22G0024300, Spipo14G0041200,
Spipo13G0031900, Spipo16G0019700, Spipo5G0065900, Spipo1G0107900, Spipo0G0126000, Spipo15G0001000, Spipo9G0048600, Spipo2G0062500, Spipo15G0043200, Spipo0G0148600, Spipo10G0029000, Spipo20G0009000, Spipo11G0050500, Spipo8G0029700, Spipo16G0007200, Spipo6G0017400, Spipo0G0051400, Spipo19G0003100, Spipo29G0027300, Spipo3G0014700, Spipo8G0012800, Spipo0G0113600, Spipo3G0078900, Spipo3G0004200, Spipo4G0005900,
Spipo19G0031300, Spipo3G0018700, Spipo1G0080300, Spipo14G0042400, Spipo1G0120400, Spipo25G0003900, Spipo0G0039600, Spipo1G0020000, Spipo12G0055100, Spipo18G0015100, Spipo32G0002600, Spipo9G0007500, Spipo4G0060800, Spipo11G0047100, Spipo2G0037300, Spipo13G0013900
